Organism: Nitrolancea hollandica Lb. Proteins placed by automatic annotation (unreviewed entries).

Sub-pathway: dUMP from dCTP (dUTP route)
Step 1 of 2: dCTP deaminase (EC 3.5.4.13). Genes: dcd (NITHO_2740008, I4EGK2)
  dCTP + H2O + H(+) = dUTP + NH4(+) [RHEA:22680]

Pathway: dUMP biosynthesis (pyrimidine metabolism) in Nitrolancea hollandica Lb.
